Tyrosine metabolism in Paraburkholderia fungorum
Subsystem of Paraburkholderia_fungorum_MAG_02__testmultiplegenomes_RAST_fbamodel_SEED_model (TheMEMOLab/SalmonMicrobialGenomeAtlas_SMGA), a genome-scale metabolic model of Paraburkholderia fungorum. It holds 8 reactions and 17 genes.
The model file names no subsystems; reactions are grouped by the subsystem or pathway that their identifiers have in BiGG, VMH, KEGG or MetaCyc, so a group may be only a fragment of its pathway.

1. rxn01203 (rxn01203_c0), EC 4.1.2.-
   2,4-Dihydroxyhept-2-enedioate -> Pyruvate + 4-Oxobutanoate  (cytosol_0)
   Genes: Paraburkholderia_fungorum_MAG_02__testmultiplegenomes.RAST.CDS.4714

2. 3,4-Dihydroxyphenylacetate:oxygen 2,3-oxidoreductase (decyclizing) (rxn02366_c0), EC 1.13.11.15
   O2 + Homoprotocatechuate -> H+ + 5-Carboxymethyl-2-hydroxymuconic semialdehyde  (cytosol_0)
   Genes: Paraburkholderia_fungorum_MAG_02__testmultiplegenomes.RAST.CDS.4717

3. 5-carboxymethyl-2-hydroxymuconic-semialdehyde:NAD+ oxidoreductase (rxn03055_c0), EC 1.1.1.312, 1.2.1.45, 1.2.1.60
   H2O + NAD + 5-Carboxymethyl-2-hydroxymuconic semialdehyde -> NADH + 2 H+ + 5-Carboxymethyl-2-hydroxymuconate  (cytosol_0)
   Genes: Paraburkholderia_fungorum_MAG_02__testmultiplegenomes.RAST.CDS.4718

4. 5 Carboxymethyl 2 hydroxymuconate delta2 delta4 2 oxo delta3 isomerase (rxn03040_c0), EC 5.3.3.10
   5-Carboxymethyl-2-hydroxymuconate <-> 5-Carboxy-2-oxohept-3-enedioate  (cytosol_0)
   Genes: Paraburkholderia_fungorum_MAG_02__testmultiplegenomes.RAST.CDS.4716

5. 5-Oxopent-3-ene-1,2,5-tricarboxylate carboxy-lyase (rxn03041_c0), EC 4.1.1.68
   H+ + 5-Carboxy-2-oxohept-3-enedioate -> CO2 + 2-Hydroxyhepta-2,4-dienedioate  (cytosol_0)
   Genes: (Paraburkholderia_fungorum_MAG_02__testmultiplegenomes.RAST.CDS.4719 or Paraburkholderia_fungorum_MAG_02__testmultiplegenomes.RAST.CDS.4720) or (Paraburkholderia_fungorum_MAG_02__testmultiplegenomes.RAST.CDS.4720 or Paraburkholderia_fungorum_MAG_02__testmultiplegenomes.RAST.CDS.4719)

6. rxn02885 (rxn02885_c0), EC 5.3.2.M1, 5.3.3.-
   2-Hydroxyhepta-2,4-dienedioate -> 2-Oxohept-3-enedioate  (cytosol_0)
   Genes: Paraburkholderia_fungorum_MAG_02__testmultiplegenomes.RAST.CDS.4720 or Paraburkholderia_fungorum_MAG_02__testmultiplegenomes.RAST.CDS.4719

7. 4 fumarylacetoacetate fumarylhydrolase (rxn00993_c0), EC 3.7.1.2
   H+ + Fumarate + Acetoacetate <-> H2O + Fumarylacetoacetate  (cytosol_0)
   Genes: Paraburkholderia_fungorum_MAG_02__testmultiplegenomes.RAST.CDS.2826 or Paraburkholderia_fungorum_MAG_02__testmultiplegenomes.RAST.CDS.5993 or Paraburkholderia_fungorum_MAG_02__testmultiplegenomes.RAST.CDS.5969 or Paraburkholderia_fungorum_MAG_02__testmultiplegenomes.RAST.CDS.5956 or Paraburkholderia_fungorum_MAG_02__testmultiplegenomes.RAST.CDS.8562 or Paraburkholderia_fungorum_MAG_02__testmultiplegenomes.RAST.CDS.7113 or Paraburkholderia_fungorum_MAG_02__testmultiplegenomes.RAST.CDS.2983 or Paraburkholderia_fungorum_MAG_02__testmultiplegenomes.RAST.CDS.8660 or Paraburkholderia_fungorum_MAG_02__testmultiplegenomes.RAST.CDS.8126 or Paraburkholderia_fungorum_MAG_02__testmultiplegenomes.RAST.CDS.3927

8. rxn02883 (rxn02883_c0), EC 4.2.1.-
   2,4-Dihydroxyhept-2-enedioate -> H2O + 2-Oxohept-3-enedioate  (cytosol_0)
   Genes: Paraburkholderia_fungorum_MAG_02__testmultiplegenomes.RAST.CDS.4715

Genes: Paraburkholderia_fungorum_MAG_02__testmultiplegenomes.RAST.CDS.4720, Paraburkholderia_fungorum_MAG_02__testmultiplegenomes.RAST.CDS.4719, Paraburkholderia_fungorum_MAG_02__testmultiplegenomes.RAST.CDS.4714, Paraburkholderia_fungorum_MAG_02__testmultiplegenomes.RAST.CDS.4716, Paraburkholderia_fungorum_MAG_02__testmultiplegenomes.RAST.CDS.4717, Paraburkholderia_fungorum_MAG_02__testmultiplegenomes.RAST.CDS.4718, Paraburkholderia_fungorum_MAG_02__testmultiplegenomes.RAST.CDS.2826, Paraburkholderia_fungorum_MAG_02__testmultiplegenomes.RAST.CDS.5993, Paraburkholderia_fungorum_MAG_02__testmultiplegenomes.RAST.CDS.5969, Paraburkholderia_fungorum_MAG_02__testmultiplegenomes.RAST.CDS.5956, Paraburkholderia_fungorum_MAG_02__testmultiplegenomes.RAST.CDS.8562, Paraburkholderia_fungorum_MAG_02__testmultiplegenomes.RAST.CDS.7113, Paraburkholderia_fungorum_MAG_02__testmultiplegenomes.RAST.CDS.2983, Paraburkholderia_fungorum_MAG_02__testmultiplegenomes.RAST.CDS.8660, Paraburkholderia_fungorum_MAG_02__testmultiplegenomes.RAST.CDS.8126, Paraburkholderia_fungorum_MAG_02__testmultiplegenomes.RAST.CDS.3927, Paraburkholderia_fungorum_MAG_02__testmultiplegenomes.RAST.CDS.4715